Arginine biosynthesis - Campylobacter sp. RM16704
KEGG pathway camr00220
Organism: Campylobacter sp. RM16704 (Prokaryotes > Bacteria > Campylobacterota > Campylobacter)
Genes are placed on KEGG's reference pathway by orthology. The organism may not use every step.
Class: Metabolism > Amino acid metabolism

[Arginine biosynthesis, ornithine => arginine (module M00844, complete in this genome)]
1) Carbamoyl phosphate + L-Ornithine => L-Citrulline. Carbamoyl phosphate + L-Ornithine <=> Orthophosphate + L-Citrulline (R01398, EC 2.1.3.3). Catalysed by ornithine carbamoyltransferase: argF (CAQ16704_0626).
2) L-Citrulline + L-Aspartate => N-(L-Arginino)succinate. ATP + L-Citrulline + L-Aspartate <=> AMP + Diphosphate + N-(L-Arginino)succinate (R01954, EC 6.3.4.5). Catalysed by argininosuccinate synthase: argG (CAQ16704_0786).
3) N-(L-Arginino)succinate => L-Arginine + Fumarate. N-(L-Arginino)succinate <=> Fumarate + L-Arginine (R01086, EC 4.3.2.1). Catalysed by argininosuccinate lyase: argH (CAQ16704_0286).

[Ornithine-ammonia cycle (module M00978, partly present)]
1) Ammonia => L-Glutamine. ATP + L-Glutamate + Ammonia <=> ADP + Orthophosphate + L-Glutamine (R00253, EC 6.3.1.2). Catalysed by glutamine synthetase: glnA (CAQ16704_0999).
2) L-Glutamine => Carbamoyl phosphate. 2 ATP + L-Glutamine + HCO3- + H2O <=> 2 ADP + Orthophosphate + L-Glutamate + Carbamoyl phosphate (R00575, EC 6.3.5.5). Catalysed by carbamoyl-phosphate synthase large subunit: carB (CAQ16704_1403); carbamoyl-phosphate synthase small subunit: carA (CAQ16704_0384).
3) Carbamoyl phosphate => L-Citrulline. Reaction R01398 (argF), as in step 1 of module M00844.
4) L-Citrulline => N-(L-Arginino)succinate. Reaction R01954 (argG), as in step 2 of module M00844.
5) N-(L-Arginino)succinate => L-Arginine. Reaction R01086 (argH), as in step 3 of module M00844.
6) L-Arginine => CO2 + Ammonia. Reaction R13308. No gene is listed for this step.

[Further reactions]
L-Glutamate <=> Ammonia. L-Glutamate + NADP+ + H2O <=> 2-Oxoglutarate + Ammonia + NADPH + H+ (R00248, EC 1.4.1.4). Catalysed by glutamate dehydrogenase (NADP+): gdhA (CAQ16704_1302).
L-Glutamine => Ammonia. L-Glutamine + H2O <=> L-Glutamate + Ammonia (R00256, EC 3.5.1.2, 6.3.5.5). Catalysed by carbamoyl-phosphate synthase large subunit: carB; carbamoyl-phosphate synthase small subunit: carA; phosphoribosylformylglycinamidine synthase subunit PurQ / glutaminase: purQ (CAQ16704_0838).
2-Oxoglutarate => L-Glutamate. L-Aspartate + 2-Oxoglutarate <=> Oxaloacetate + L-Glutamate (R00355, EC 2.6.1.1). Catalysed by aspartate aminotransferase: aspB (CAQ16704_0617).

[Modules complete in this genome]
Arginine biosynthesis, ornithine => arginine (M00844)
